Trehalose biosynthesis in Nocardioides humilatus

Class: Glycan biosynthesis. Proteins placed by automatic annotation (unreviewed entries).

Member: trehalose-phosphatase (EC 3.1.3.12). Genes: otsB (F0U44_11555, A0A5B1LFY4)
  alpha,alpha-trehalose 6-phosphate + H2O = alpha,alpha-trehalose + phosphate [RHEA:23420]
